PpGpp biosynthesis in Cytobacillus solani

Class: Purine metabolism. Proteins placed by automatic annotation (unreviewed entries).

Sub-pathway: ppGpp from GTP
Step 1 of 2: GTP diphosphokinase (EC 2.7.6.5). Genes: AN957_19990 (A0A0Q3VIK2)
  GTP + ATP = guanosine 3'-diphosphate 5'-triphosphate + AMP [RHEA:22088]

Not placed at a step:
Other members. Genes: AN957_08975 (A0A0Q3SGW5), AN957_15390 (A0A0Q3VIC1)
